A KEGG organism pathway
Organism: Methanosphaera sp. ISO3-F5 (Prokaryotes > Archaea > Methanobacteriota > Methanosphaera)
Derived from the reference map by orthology, which does not show that the pathway is active here.

## Reactions
  3-Ketoglutaryl-[acp] methyl ester => 3-Hydroxyglutaryl-[acp] methyl ester. 3-Ketoglutaryl-[acp] methyl ester + NADPH + H+ <=> 3-Hydroxyglutaryl-[acp] methyl ester + NADP+ (R10116, EC 1.1.1.100). Catalysed by 3-oxoacyl-[acyl-carrier protein] reductase: PXD04_07685.
  3-Ketopimeloyl-[acp] methyl ester => 3-Hydroxypimeloyl-[acp] methyl ester. 3-Ketopimeloyl-[acp] methyl ester + NADPH + H+ <=> 3-Hydroxypimeloyl-[acp] methyl ester + NADP+ (R10120, EC 1.1.1.100). Catalysed by 3-oxoacyl-[acyl-carrier protein] reductase: PXD04_07685.
  Dethiobiotin => Biotin. Dethiobiotin + Sulfur donor + 2 S-Adenosyl-L-methionine + 2 e- + 2 H+ <=> Biotin + 2 L-Methionine + 2 5'-Deoxyadenosine (R01078, EC 2.8.1.6). Catalysed by biotin synthase: PXD04_05385, bioB (PXD04_08905).
  Biotin => Biotinyl-5'-AMP. ATP + Biotin <=> Diphosphate + Biotinyl-5'-AMP (R01074, EC 6.3.4.15). Catalysed by BirA family transcriptional regulator, biotin operon repressor / biotin---[acetyl-CoA-carboxylase] ligase: PXD04_10465.
  Biotinyl-5'-AMP => Holo-[carboxylase]. Biotinyl-5'-AMP + Apo-[carboxylase] <=> AMP + Holo-[carboxylase] (R05145, EC 6.3.4.15). Catalysed by BirA family transcriptional regulator, biotin operon repressor / biotin---[acetyl-CoA-carboxylase] ligase: PXD04_10465.

This pathway is Biotin metabolism - Methanosphaera sp. ISO3-F5.
KEGG pathway meis00780
Class: Metabolism > Metabolism of cofactors and vitamins

Biotin (vitamin H or vitamin B7) is the essential cofactor of biotin-dependent carboxylases, such as pyruvate carboxylase and acetyl-CoA carboxylase. Mammals cannot synthesize biotin, while in bacteria, fungi, and plants it is synthesized from pimelate thioester through different pathways. In E. coli and many organisms, pimelate thioester is derived from malonyl-ACP. The pathway starts with the methylation to malonyl-ACP methyl ester, followed by the fatty acid chain elongation cycle to form pimeloyl-ACP methyl ester, which is then demethylated to form pimeloyl-ACP. Pimeloyl-ACP is converted to biotin through the final four steps in the biotin bicyclic ring assembly, which are conserved among biotin-producing organisms. In B. subtilis, biotin is derived from pimeloyl-ACP formed by oxidative cleavage of long-chain acyl-ACPs. Some bacteria synthesize biotin from pimeloyl-CoA derived from pimelate. Biotin is covalently attached to biotin-dependent carboxylase by biotin protein ligase, also known as holocarboxylase synthase in mammals, to form an active holocarboxylase. After degradation of the biotinylated carboxylase into biocytin, it is further degraded by biotinidase to release free biotin, which is recycled in holocarboxylase synthesis. Biotin is catabolized by beta-oxidation of the valeric acid side chain or oxidation of sulfur in the heterocyclic ring.
